# Chromatin organisation > post-translational histone modification > histone lysine methylation > class-I histone methyltransferase activities > PRC2 histone methylation complex > associated protein factors > histone H3 methylation reader (PWO)

Organism: Lactuca sativa
Source: MapMan bin assignment (PLAZA 5.0)

Genes assigned to this bin (5):
Lsat_1_v5_gn_6_840, Lsat_1_v5_gn_6_1001, Lsat_1_v5_gn_8_62140, Lsat_1_v5_gn_6_760, Lsat_1_v5_gn_1_36500

Identifier: 12.3.3.2.1.2.6
Parent bin: Chromatin organisation > post-translational histone modification > histone lysine methylation > class-I histone methyltransferase activities > PRC2 histone methylation complex > associated protein factors
